Organism: Hordeum vulgare
Source: MapMan bin assignment (PLAZA 5.0)

Genes assigned to this bin (4):
Horvu_MOREX_5H01G139000 Horvu_MOREX_3H01G152800 Horvu_MOREX_1H01G171000 Horvu_MOREX_4H01G480000

MapMan bin: Solute transport > carrier-mediated transport > APC superfamily > borate transporter (BOR)
Identifier: 24.2.3.6
Parent bin: Solute transport > carrier-mediated transport > APC superfamily
